One subsystem of EMBL GEMs Nitrococcus mobilis Nb 231, a genome-scale metabolic model of Nitrococcus mobilis Nb 231: 18 reactions and 27 genes.
The model file names no subsystems; reactions are grouped by the subsystem or pathway that their identifiers have in BiGG, VMH, KEGG or MetaCyc, so a group may be only a fragment of its pathway.

- D-Glycerate 2-phosphate <=> H2O + Phosphoenolpyruvate in the cytosol. Enolase (EC 4.2.1.11), encoded by WP_004999148.1.
- ADP + H+ + Phosphoenolpyruvate => ATP + Pyruvate in the cytosol. Pyruvate kinase (EC 2.7.1.40), encoded by WP_005003444.1 or WP_005005025.1.
- L-Lactate + NAD+ <=> H+ + NADH + Pyruvate in the cytosol. L-lactate dehydrogenase (EC 1.1.1.27), no gene assigned.
- CoA + NAD+ + Pyruvate => Acetyl-CoA + CO2 + NADH in the cytosol. Pyruvate dehydrogenase (EC 2.3.1.12), encoded by (WP_005002646.1 and WP_005002648.1 and WP_005002649.1) or (WP_005002648.1 and WP_005002649.1 and WP_005002668.1).
- ATP + H2O + Pyruvate => AMP + 2 H+ + Phosphoenolpyruvate + Phosphate in the cytosol. Phosphoenolpyruvate synthase (EC 2.7.9.2), encoded by WP_005000854.1.
- ATP + D-Glucose => ADP + D-Glucose 6-phosphate + H+ in the cytosol. Hexokinase (D-glucose:ATP) (EC 2.7.1.2), encoded by WP_005003111.1.
- D-Glycerate 2-phosphate <=> 3-Phospho-D-glycerate in the cytosol. Phosphoglycerate mutase (EC 5.4.2.12), encoded by WP_004998518.1 or WP_005000991.1 or WP_005002890.1 or WP_084766225.1.
- 3-Phospho-D-glycerate + ATP <=> 3-Phospho-D-glyceroyl phosphate + ADP in the cytosol. Phosphoglycerate kinase (EC 2.7.2.3), encoded by WP_005003440.1 or WP_040661736.1.
- Glyceraldehyde 3-phosphate + NAD+ + Phosphate <=> 3-Phospho-D-glyceroyl phosphate + H+ + NADH in the cytosol. Glyceraldehyde-3-phosphate dehydrogenase (EC 1.2.1.59), encoded by WP_040662366.1.
- D-Fructose 1,6-bisphosphate <=> Dihydroxyacetone phosphate + Glyceraldehyde 3-phosphate in the cytosol. Fructose-bisphosphate aldolase (EC 4.1.2.13), encoded by WP_004999082.1 or WP_005001058.1.
- Dihydroxyacetone phosphate <=> Glyceraldehyde 3-phosphate in the cytosol. Triose-phosphate isomerase (EC 5.3.1.1), encoded by WP_040661736.1.
- D-Fructose 1,6-bisphosphate + H2O => D-Fructose 6-phosphate + Phosphate in the cytosol. Fructose-bisphosphatase (EC 3.1.3.11), encoded by WP_004999088.1.
- ATP + D-Fructose 6-phosphate => ADP + D-Fructose 1,6-bisphosphate + H+ in the cytosol. Phosphofructokinase (EC 2.7.1.11), encoded by WP_005003498.1.
- Glycogen => Branching glycogen in the cytosol. 1,4-alpha-glucan branching enzyme (glycogen -> bglycogen) (EC 2.4.1.18), encoded by WP_005004718.1.
- Branching glycogen => Glycogen in the cytosol. Glycogen debranching enzyme (bglycogen -> glycogen) (EC 2.4.1.18), encoded by WP_004999641.1 or WP_040664340.1.
- Glycogen + Phosphate => D-Glucose 1-phosphate in the cytosol. Glycogen phosphorylase, encoded by WP_004999605.1 or WP_005004718.1.
- ATP + D-Glucose 1-phosphate + H+ => ADPglucose + Diphosphate in the cytosol. Glucose-1-phosphate adenylyltransferase (EC 2.7.7.27), encoded by WP_004999606.1.
- ADPglucose => ADP + Glycogen + H+ in the cytosol. Glycogen synthase (ADPGlc) (EC 2.4.1.21), encoded by WP_004999609.1 or WP_040663547.1.

Subsystem: Glycolysis / Gluconeogenesis